cAMP signaling pathway - Oryctolagus cuniculus (rabbit)
KEGG pathway ocu04024
Organism: Oryctolagus cuniculus (rabbit) (Eukaryotes > Animals > Mammals > Lagomorpha)
The steps and any description are KEGG's general ones. This genome's genes are matched to them by orthology.
Class: Environmental Information Processing > Signal transduction

cAMP is one of the most common and universal second messengers, and its formation is promoted by adenylyl cyclase (AC) activation after ligation of G protein-coupled receptors (GPCRs) by ligands including hormones, neurotransmitters, and other signaling molecules. cAMP regulates pivotal physiologic processes including metabolism, secretion, calcium homeostasis, muscle contraction, cell fate, and gene transcription. cAMP acts directly on three main targets: protein kinase A (PKA), the exchange protein activated by cAMP (Epac), and cyclic nucleotide-gated ion channels (CNGCs). PKA modulates, via phosphorylation, a number of cellular substrates, including transcription factors, ion channels, transporters, exchangers, intracellular Ca2+ -handling proteins, and the contractile machinery. Epac proteins function as guanine nucleotide exchange factors (GEFs) for both Rap1 and Rap2. Various effector proteins, including adaptor proteins implicated in modulation of the actin cytoskeleton, regulators of G proteins of the Rho family, and phospholipases, relay signaling downstream from Rap.

[Interactions and regulation (reference wiring, genes placed by orthology)]
* Prostaglandin I2 activates ADRB1 group (ADRB1, ADRB2, DRD1, DRD5, ADORA2A, HTR4, HTR6, PTGER2, ADCYAP1R1, VIPR2, CRHR1, CRHR2, LHCGR, TSHR, MC2R, GLP1R, GPR119, FSHR, GIPR, NPR1).
* ADRB1 group activates GNAS/100346323 [GNAS].
* GNAS/100346323 [GNAS] activates ADCY2 group (ADCY2, ADCY3, ADCY4, ADCY5, ADCY6, ADCY7, ADCY8, ADCY9).
* ADCY2 group activates 3',5'-Cyclic AMP.
* 3',5'-Cyclic AMP activates HCN4 and CNGA1 group (CNGA1, CNGA2, CNGA3, CNGA4, CNGB1, CNGB3).
* Oleoylethanolamide activates ADRB1 group.
* L-Adrenaline activates ADRB1 group and ADRB2 group (ADRB2, HTR1E, HTR1A, HTR1D, HTR1F, HTR1B, CHRM1, CHRM2, DRD2, GABBR2, GABBR1, ADORA1, EDNRA, NPY1R, SSTR1, SSTR2, HCAR1, HCAR2, FFAR2, SUCNR1, PTGER3, OXTR, GHSR).
* ADRB2 group activates GNAI1/GNAI3/GNAI2.
* GNAI1/GNAI3/GNAI2 inhibits ADCY2 group.
* VIP activates ADRB1 group.
* GCG activates ADRB1 group.
* GPHB5 activates ADRB1 group.
* L-Noradrenaline activates ADRB1 group and ADRB2 group.
* CGA/TSHB activates ADRB1 group.
* GIP activates ADRB1 group.
* NPPA activates ADRB1 group.
* CRH activates ADRB1 group.
* CGA/FSHB activates ADRB1 group.
* ADCYAP1 activates ADRB1 group.
* POMC activates ADRB1 group.
* CGA/LHB activates ADRB1 group.
* Serotonin activates ADRB1 group and ADRB2 group.
* HCO3- activates ADCY10/100348238 [ADCY10].
* ADCY10/100348238 [ADCY10] activates 3',5'-Cyclic AMP.
* Calcium cation activates ADCY10/100348238 [ADCY10].
* Dopamine activates ADRB1 group and ADRB2 group.
* 3-Hydroxyoctanoate activates ADRB2 group.
* 4-Aminobutanoate activates ADRB2 group.
* EDN1/EDN2/EDN3 activates ADRB2 group.
* (S)-Lactate activates ADRB2 group.
* SST activates ADRB2 group.
* Adenosine activates ADRB1 group and ADRB2 group.
* Acetylcholine activates ADRB2 group.
* (R)-3-Hydroxybutanoate activates ADRB2 group.
* Succinate activates ADRB2 group.
* Prostaglandin E2 activates ADRB1 group and ADRB2 group.
* NPY activates ADRB2 group.
* GHRL activates ADRB2 group.
* OXT activates ADRB2 group.
* Calcium cation activates CALM3 group (CALM3, CALM2, CALM1, CALML4, 103345165 [CALM], 100347856 [CALM]).
* CALM3 group activates ADCY2 group.
* CAMK2B group (CAMK2B, CAMK2A, CAMK2D, CAMK2G, CAMK4) inhibits ADCY2 group.

[Genes]
* VIP (100352512): vasoactive intestinal peptide [K05264]
* CRH (100301553): corticotropin releasing hormone [K05256]
* CGA (100009481): glycoprotein hormones, alpha polypeptide [K08522]
* LHB (100009427): luteinizing hormone beta polypeptide [K08521]
* GPHB5 (100351194): glycoprotein hormone beta 5 [K25484]
* TSHB (100302414): thyroid stimulating hormone beta [K05251]
* POMC (100344462): proopiomelanocortin [K05228]
* GCG (100341777): glucagon [K05259]
* GIP (100350350): gastric inhibitory polypeptide [K05258]
* FSHB (100008946): follicle stimulating hormone beta subunit [K05250]
* NPPA (100009087): natriuretic peptide [K12334]
* ADCYAP1 (100009031): adenylate cyclase activating polypeptide 1 [K05262]
* ADRB1 (100338084): adrenoceptor beta 1 [K04141]
* ADRB2 (100340821): adrenoceptor beta 2 [K04142]
* DRD1 (100008915): dopamine receptor D1 [K04144]
* DRD5 (100342687): dopamine receptor D5 [K05840]
* ADORA2A (100339944): adenosine A2a receptor [K04266]
* HTR4 (100338471): 5-hydroxytryptamine receptor 4 [K04160]
* HTR6 (100345437): 5-hydroxytryptamine receptor 6 [K04162]
* PTGER2 (100009369): prostaglandin E receptor 2 [K04259]
* ADCYAP1R1 (100009032): ADCYAP receptor type I [K04587]
* VIPR2 (100009382): vasoactive intestinal peptide receptor 2 [K04590]
* CRHR1 (100302436): corticotropin releasing hormone receptor 1 [K04578]
* CRHR2 (100345681): corticotropin releasing hormone receptor 2 [K04579]
* LHCGR (100349903): luteinizing hormone/choriogonadotropin receptor [K04248]
* TSHR (100353965): thyroid stimulating hormone receptor [K04249]
* MC2R (100347821): melanocortin 2 receptor [K04200]
* GLP1R (100356720): glucagon like peptide 1 receptor [K04581]
* GIPR (100350463): gastric inhibitory polypeptide receptor [K04580]
* GPR119 (100348687): G protein-coupled receptor 119 [K08424]
* FSHR (100343287): follicle stimulating hormone receptor [K04247]
* NPR1 (100343663): natriuretic peptide receptor 1 [K12323; EC 4.6.1.2]
* GNAS (100008904): GNAS complex locus [K04632]
* 100346323: neuroendocrine secretory protein 55-like [K04632]
* EDN1 (100009270): endothelin 1 [K16366]
* EDN2 (100008634): endothelin 2 [K16367]
* EDN3 (100348609): endothelin 3 [K05227]
* SST (100353697): somatostatin [K05237]
* NPY (100301542): neuropeptide Y [K05232]
* GHRL (100349547): ghrelin and obestatin prepropeptide [K05254]
* OXT (100343798): oxytocin/neurophysin I prepropeptide [K05243]
* HTR1E (100358620): 5-hydroxytryptamine receptor 1E [K04153]
* HTR1A (100008780): 5-hydroxytryptamine receptor 1A [K04153]
* HTR1D (100328964): 5-hydroxytryptamine receptor 1D [K04153]
* HTR1F (100345520): 5-hydroxytryptamine receptor 1F [K04153]
* HTR1B (100009594): 5-hydroxytryptamine receptor 1B [K04153]
* CHRM1 (100346573): cholinergic receptor muscarinic 1 [K04129]
* CHRM2 (100342878): cholinergic receptor muscarinic 2 [K04130]
* DRD2 (100347371): dopamine receptor D2 [K04145]
* GABBR2 (100346845): gamma-aminobutyric acid type [K04615]
* GABBR1 (100353026): gamma-aminobutyric acid type [K04615]
* ADORA1 (100328615): adenosine A1 receptor [K04265]
* EDNRA (100126073): endothelin receptor type [K04197]
* NPY1R (100008936): neuropeptide Y receptor Y1 [K04204]
* SSTR1 (100359158): somatostatin receptor 1 [K04217]
* SSTR2 (100356395): somatostatin receptor 2 [K04218]
* HCAR1 (100345808): hydroxycarboxylic acid receptor 1 [K08401]
* HCAR2 (100346068): hydroxycarboxylic acid receptor 2 [K08402]
* FFAR2 (100345896): free fatty acid receptor 2 [K04328]
* SUCNR1 (100341188): succinate receptor 1 [K10042]
* PTGER3 (100009389): prostaglandin E receptor 3 [K04260]
* OXTR (100008670): oxytocin receptor [K04229]
* GHSR (100101582): growth hormone secretagogue receptor [K04284]
* GNAI1 (100338391): G protein subunit alpha i1 [K04630]
* GNAI3 (100359147): G protein subunit alpha i3 [K04630]
* GNAI2 (100339066): G protein subunit alpha i2 [K04630]
* ADCY2 (100009201): adenylate cyclase 2 [K08042; EC 4.6.1.1]
* ADCY3 (100343958): adenylate cyclase 3 [K08043; EC 4.6.1.1]
* ADCY4 (100346742): adenylate cyclase 4 [K08044; EC 4.6.1.1]
* ADCY5 (100009315): adenylate cyclase 5 [K08045; EC 4.6.1.1]
* ADCY6 (100354934): adenylate cyclase 6 [K08046; EC 4.6.1.1]
* ADCY7 (100357357): adenylate cyclase 7 [K08047; EC 4.6.1.1]
* ADCY8 (100337882): adenylate cyclase 8 [K08048; EC 4.6.1.1]
* ADCY9 (100340877): adenylate cyclase 9 [K08049; EC 4.6.1.1]
* ADCY10 (100008902): adenylate cyclase 10, soluble [K11265; EC 4.6.1.1]
* 100348238: adenylate cyclase type 10 [K11265; EC 4.6.1.1]
* HCN4 (100009452): hyperpolarization activated cyclic nucleotide gated potassium channel 4 [K04957]
* CNGA1 (100009524): cyclic nucleotide gated channel alpha 1 [K04948]
* CNGA2 (100009269): cyclic nucleotide gated channel alpha 2 [K04949]
* CNGA3 (100349478): cyclic nucleotide gated channel alpha 3 [K04950]
* CNGA4 (100358494): cyclic nucleotide gated channel alpha 4 [K04951]
* CNGB1 (100359123): cyclic nucleotide gated channel beta 1 [K04952]
* CNGB3 (100350985): cyclic nucleotide gated channel beta 3 [K04953]
* 103345165: calmodulin-like protein 3 [K02183]
* 100347856: calmodulin-like protein 3 [K02183]
* CALM3 (100354905): calmodulin 3 [K02183]
* CALM2 (100352392): calmodulin 2 [K02183]
* CALM1 (100350107): calmodulin 1 [K02183]
* CALML4 (100345526): calmodulin like 4 [K02183]
* CAMK2B (100342451): calcium/calmodulin dependent protein kinase II beta [K04515; EC 2.7.11.17]
* CAMK2A (100341507): calcium/calmodulin dependent protein kinase II alpha [K04515; EC 2.7.11.17]
* CAMK2D (100101557): calcium/calmodulin dependent protein kinase II delta [K04515; EC 2.7.11.17]
* CAMK2G (100101556): calcium/calmodulin dependent protein kinase II gamma [K04515; EC 2.7.11.17]
* CAMK4 (103345118): calcium/calmodulin dependent protein kinase IV [K05869; EC 2.7.11.17]
* ABCC4 (100354688): ATP binding cassette subfamily [K05673]

[Compounds on the reference map, across all species]
AMP; Succinate; Calcium cation; H+; Diacylglycerol; (S)-Lactate; Adenosine; Potassium cation; HCO3-; 4-Aminobutanoate; Phosphatidate; L-Noradrenaline; 3',5'-Cyclic AMP; Prostaglandin E2; Cl-; Serotonin; L-Adrenaline; (R)-3-Hydroxybutanoate; D-myo-Inositol 1,4,5-trisphosphate; Prostaglandin I2; Sodium cation; Acetylcholine; Dopamine; Oleoylethanolamide; 3-Hydroxyoctanoate

[Related pathways]
* Fatty acid degradation; Rap1 signaling pathway; Calcium signaling pathway; PI3K-Akt signaling pathway; Apoptosis; Cardiac muscle contraction; Hedgehog signaling pathway; Long-term potentiation; Olfactory transduction; Pancreatic secretion; Bile secretion

[References]
* Fimia GM and Sassone-Corsi P. Cyclic AMP signalling. J Cell Sci 114:1971-2 (2001)
* Serezani CH et al. Cyclic AMP: master regulator of innate immune cell function. Am J Respir Cell Mol Biol 39:127-32 (2008) doi:10.1165/rcmb.2008-0091TR
* Oldenburger A et al. Multiple facets of cAMP signalling and physiological impact: cAMP compartmentalization in the lung. Pharmaceuticals (Basel) 5:1291-331 (2012) doi:10.3390/ph5121291
* Ahuja M et al. cAMP and Ca signaling in secretory epithelia: Crosstalk and synergism. Cell Calcium 55:385-393 (2014) doi:10.1016/j.ceca.2014.01.006
* Shirshev SV. Role of Epac proteins in mechanisms of cAMP-dependent immunoregulation. Biochemistry (Mosc) 76:981-98 (2011) doi:10.1134/S000629791109001X
* Roscioni SS et al. Epac: effectors and biological functions. Naunyn Schmiedebergs Arch Pharmacol 377:345-57 (2008) doi:10.1007/s00210-007-0246-7
* Roberts OL and Dart C. cAMP signalling in the vasculature: the role of Epac (exchange protein directly activated by cAMP). Biochem Soc Trans 42:89-97 (2014) doi:10.1042/BST20130253
* Schaub MC et al. Integration of calcium with the signaling network in cardiac myocytes. J Mol Cell Cardiol 41:183-214 (2006) doi:10.1016/j.yjmcc.2006.04.005
* Triposkiadis F et al. The sympathetic nervous system in heart failure physiology, pathophysiology, and clinical implications. J Am Coll Cardiol 54:1747-62 (2009) doi:10.1016/j.jacc.2009.05.015
* Saucerman JJ and McCulloch AD. Mechanistic systems models of cell signaling networks: a case study of myocyte adrenergic regulation. Prog Biophys Mol Biol 85:261-78 (2004) doi:10.1016/j.pbiomolbio.2004.01.005
* Yang JH and Saucerman JJ. Computational models reduce complexity and accelerate insight into cardiac signaling networks. Circ Res 108:85-97 (2011) doi:10.1161/CIRCRESAHA.110.223602
* Taggart P et al. Anger, emotion, and arrhythmias: from brain to heart. Front Physiol 2:67 (2011) doi:10.3389/fphys.2011.00067
* Bozzi Y et al. Cell signaling underlying epileptic behavior. Front Behav Neurosci 5:45 (2011) doi:10.3389/fnbeh.2011.00045
* Lizcano JM et al. Regulation of BAD by cAMP-dependent protein kinase is mediated via phosphorylation of a novel site, Ser155. Biochem J 349:547-57 (2000) doi:10.1042/bj3490547
* Gerlo S et al. Cyclic AMP: a selective modulator of NF-kappaB action. Cell Mol Life Sci 68:3823-41 (2011) doi:10.1007/s00018-011-0757-8
* Lauder JM. Neurotransmitters as growth regulatory signals: role of receptors and second messengers. Trends Neurosci 16:233-40 (1993) PMID:7688165
* Voglis G and Tavernarakis N. The role of synaptic ion channels in synaptic plasticity. EMBO Rep 7:1104-10 (2006) doi:10.1038/sj.embor.7400830
* Altarejos JY and Montminy M. CREB and the CRTC co-activators: sensors for hormonal and metabolic signals. Nat Rev Mol Cell Biol 12:141-51 (2011) doi:10.1038/nrm3072
* Bozzi Y and Borrelli E. The role of dopamine signaling in epileptogenesis. Front Cell Neurosci 7:157 (2013) doi:10.3389/fncel.2013.00157
* Ceulemans H and Bollen M. Functional diversity of protein phosphatase-1, a cellular economizer and reset button. Physiol Rev 84:1-39 (2004) doi:10.1152/physrev.00013.2003
* Lipinski RJ et al. Unique and complimentary activities of the Gli transcription factors in Hedgehog signaling. Exp Cell Res 312:1925-38 (2006) doi:10.1016/j.yexcr.2006.02.019
* Lasala C et al. SOX9 and SF1 are involved in cyclic AMP-mediated upregulation of anti-Mullerian gene expression in the testicular prepubertal Sertoli cell line SMAT1. Am J Physiol Endocrinol Metab 301:E539-47 (2011) doi:10.1152/ajpendo.00187.2011
* Rosenkranz AC et al. Regulation of protease-activated receptor-1 by vasodilatory prostaglandins via NFAT. Cardiovasc Res 83:778-84 (2009) doi:10.1093/cvr/cvp163
* Lazennec G et al. Activation of peroxisome proliferator-activated receptors (PPARs) by their ligands and protein kinase A activators. Mol Endocrinol 14:1962-75 (2000) doi:10.1210/mend.14.12.0575
* Murthy KS. Signaling for contraction and relaxation in smooth muscle of the gut. Annu Rev Physiol 68:345-74 (2006) doi:10.1146/annurev.physiol.68.040504.094707
* Birukova AA et al. Epac/Rap and PKA are novel mechanisms of ANP-induced Rac-mediated pulmonary endothelial barrier protection. J Cell Physiol 215:715-24 (2008) doi:10.1002/jcp.21354
* Houslay MD and Milligan G. Tailoring cAMP-signalling responses through isoform multiplicity. Trends Biochem Sci 22:217-24 (1997) PMID:9204709
